ecHumanGEM (ecModels, model): Transport reactions (part 22 of 33)
Organism: Homo sapiens
8134 reactions and 608 genes.

- 1-methylnicotinamide [extracellular] → 1-methylnicotinamide [cytosol]. (reversible), encoded by SLC22A2 or SLC22A1.
- 1-methylnicotinamide [cytosol] → 1-methylnicotinamide [extracellular]. HMR_9618, encoded by SLC22A2 or SLC22A1.
- PNP [cytosol] → PNP [extracellular]. HMR_7690, no gene assigned.
- PNP [extracellular] → PNP [cytosol]. (reversible), no gene assigned.
- ATP [cytosol] + cAMP [cytosol] + H2O [cytosol] → ADP [cytosol] + cAMP [extracellular] + H+ [cytosol] + Pi [cytosol]. HMR_7691, encoded by ABCC5 or ABCC11 or ABCC4.
- ATP [cytosol] + cGMP [cytosol] + H2O [cytosol] → ADP [cytosol] + cGMP [extracellular] + H+ [cytosol] + Pi [cytosol]. HMR_7692, encoded by ABCC5 or ABCC11 or ABCC4.
- heme [cytosol] → heme [extracellular]. HMR_7735, encoded by SLC46A1.
- heme [extracellular] → heme [cytosol]. (reversible), encoded by SLC46A1.
- heme [cytosol] → heme [mitochondria]. HMR_4760, encoded by ABCB6.
- heme [mitochondria] → heme [cytosol]. (reversible), encoded by ABCB6.
- ATP [cytosol] + H2O [cytosol] + heme [cytosol] → ADP [cytosol] + H+ [cytosol] + heme [extracellular] + Pi [cytosol]. Heme Transport by ABCg2, encoded by ABCG2.
- CTP [cytosol] → CTP [extracellular]. HMR_7787, no gene assigned.
- CO [cytosol] → CO [extracellular]. HMR_7798, no gene assigned.
- CO [extracellular] → CO [cytosol]. (reversible), no gene assigned.
- ethanolamine [cytosol] → ethanolamine [extracellular]. HMR_7896, no gene assigned.
- ethanolamine [extracellular] → ethanolamine [cytosol]. (reversible), no gene assigned.
- ITP [cytosol] → ITP [extracellular]. HMR 7898, no gene assigned.
- ITP [extracellular] → ITP [cytosol]. (reversible), no gene assigned.
- ITP [cytosol] → ITP [mitochondria]. HMR_7897, no gene assigned.
- ITP [mitochondria] → ITP [cytosol]. (reversible), no gene assigned.
- ITP [cytosol] → ITP [nucleus]. HMR_7795, no gene assigned.
- ITP [nucleus] → ITP [cytosol]. (reversible), no gene assigned.
- dITP [cytosol] → dITP [extracellular]. HMR 7900, no gene assigned.
- dITP [extracellular] → dITP [cytosol]. (reversible), no gene assigned.
- dITP [cytosol] → dITP [mitochondria]. HMR_7899, no gene assigned.
- dITP [mitochondria] → dITP [cytosol]. (reversible), no gene assigned.
- dITP [cytosol] → dITP [nucleus]. HMR_7855, no gene assigned.
- dITP [nucleus] → dITP [cytosol]. (reversible), no gene assigned.
- hemoglobin [cytosol] → hemoglobin [extracellular]. HMR_7901, no gene assigned.
- hemoglobin [extracellular] → hemoglobin [cytosol]. (reversible), no gene assigned.
- dihydroneopterin [cytosol] → dihydroneopterin [extracellular]. HMR 7906, no gene assigned.
- dihydroneopterin [extracellular] → dihydroneopterin [cytosol]. (reversible), no gene assigned.
- 6beta-hydroxytestosterone [cytosol] → 6beta-hydroxytestosterone [extracellular]. HMR_7961, no gene assigned.
- 6beta-hydroxytestosterone [extracellular] → 6beta-hydroxytestosterone [cytosol]. (reversible), no gene assigned.
- 6beta-hydroxytestosterone [cytosol] → 6beta-hydroxytestosterone [endoplasmic reticulum]. HMR_7960, no gene assigned.
- 6beta-hydroxytestosterone [endoplasmic reticulum] → 6beta-hydroxytestosterone [cytosol]. (reversible), no gene assigned.
- ATP [cytosol] + estrone-glucuronide [cytosol] + H2O [cytosol] → ADP [cytosol] + estrone-glucuronide [extracellular] + H+ [cytosol] + Pi [cytosol]. HMR_7964, encoded by ABCC3.
- androsterone-glucuronide [cytosol] + ATP [cytosol] + H2O [cytosol] → ADP [cytosol] + androsterone-glucuronide [extracellular] + H+ [cytosol] + Pi [cytosol]. HMR_7967, encoded by ABCC1.
- 5alpha-dihydrotestosterone-sulfate [cytosol] → 5alpha-dihydrotestosterone-sulfate [extracellular]. HMR_7975, no gene assigned.
- 5alpha-dihydrotestosterone-sulfate [extracellular] → 5alpha-dihydrotestosterone-sulfate [cytosol]. (reversible), no gene assigned.
- testosterone sulfate [cytosol] → testosterone sulfate [extracellular]. HMR_7979, no gene assigned.
- testosterone sulfate [extracellular] → testosterone sulfate [cytosol]. (reversible), no gene assigned.
- ATP [cytosol] + etiocholan-3alpha-ol-17-one 3-glucuronide [cytosol] + H2O [cytosol] → ADP [cytosol] + etiocholan-3alpha-ol-17-one 3-glucuronide [extracellular] + H+ [cytosol] + Pi [cytosol]. HMR_7982, encoded by ABCC1.
- 16-glucuronide-estriol [cytosol] + ATP [cytosol] + H2O [cytosol] → 16-glucuronide-estriol [extracellular] + ADP [cytosol] + H+ [cytosol] + Pi [cytosol]. HMR_7986, encoded by ABCC1.
- 5alpha-dihydrotestosterone-glucuronide [cytosol] + ATP [cytosol] + H2O [cytosol] → 5alpha-dihydrotestosterone-glucuronide [extracellular] + ADP [cytosol] + H+ [cytosol] + Pi [cytosol]. HMR_7990, encoded by ABCC1.
- vitamin D2 [cytosol] → vitamin D2 [extracellular]. HMR_7994, no gene assigned.
- vitamin D2 [extracellular] → vitamin D2 [cytosol]. (reversible), no gene assigned.
- vitamin D2 [cytosol] → vitamin D2 [mitochondria]. HMR_7995, no gene assigned.
- vitamin D2 [mitochondria] → vitamin D2 [cytosol]. (reversible), no gene assigned.
- 25-hydroxyvitamin D2 [cytosol] → 25-hydroxyvitamin D2 [extracellular]. HMR_7997, no gene assigned.
- 25-hydroxyvitamin D2 [extracellular] → 25-hydroxyvitamin D2 [cytosol]. (reversible), no gene assigned.
- 25-hydroxyvitamin D2 [cytosol] → 25-hydroxyvitamin D2 [mitochondria]. HMR_7998, no gene assigned.
- 25-hydroxyvitamin D2 [mitochondria] → 25-hydroxyvitamin D2 [cytosol]. (reversible), no gene assigned.
- calcidiol [cytosol] → calcidiol [extracellular]. HMR_8010, no gene assigned.
- calcidiol [extracellular] → calcidiol [cytosol]. (reversible), no gene assigned.
- calcidiol [cytosol] → calcidiol [mitochondria]. HMR_8009, no gene assigned.
- calcidiol [mitochondria] → calcidiol [cytosol]. (reversible), no gene assigned.
- vitamin D3 [cytosol] → vitamin D3 [extracellular]. HMR_8015, no gene assigned.
- L-lysine [cytosol] → L-lysine [extracellular]. HMR 8023, no gene assigned.
- L-lysine [extracellular] → L-lysine [nucleus]. Peptide (Lysine) Nuclear Transport via Diffusion (EC 3.1.4.17), no gene assigned.
- L-lysine [nucleus] → L-lysine [cytosol]. (reversible), no gene assigned.
- L-lysine [cytosol] → L-lysine [nucleus]. HMR_8024, no gene assigned.
- L-lysine [nucleus] → L-lysine [extracellular]. Peptide (Lysine) Nuclear Transport via Diffusion (reversible) (EC 3.1.4.17), no gene assigned.
- L-lysine [extracellular] → L-lysine [cytosol]. (reversible), no gene assigned.
- debrisoquin [cytosol] → debrisoquin [extracellular]. HMR_8031, encoded by SLC22A2.
- debrisoquin [extracellular] → debrisoquin [cytosol]. (reversible), encoded by SLC22A2.
- 4-hydroxy-debrisoquine [cytosol] → 4-hydroxy-debrisoquine [extracellular]. HMR_8033, no gene assigned.
- 4-hydroxy-debrisoquine [extracellular] → 4-hydroxy-debrisoquine [cytosol]. (reversible), no gene assigned.
- 4-nitrocatechol [cytosol] → 4-nitrocatechol [extracellular]. HMR_8035, no gene assigned.
- 4-nitrocatechol [extracellular] → 4-nitrocatechol [cytosol]. (reversible), no gene assigned.
- coumarin [cytosol] → coumarin [extracellular]. HMR_8039, no gene assigned.
- coumarin [extracellular] → coumarin [cytosol]. (reversible), no gene assigned.
- umbelliferone [cytosol] → umbelliferone [extracellular]. HMR_8041, no gene assigned.
- umbelliferone [extracellular] → umbelliferone [cytosol]. (reversible), no gene assigned.
- antipyrine [cytosol] → antipyrine [extracellular]. HMR_8042, no gene assigned.
- antipyrine [extracellular] → antipyrine [cytosol]. (reversible), no gene assigned.
- edaravone [cytosol] → edaravone [extracellular]. HMR_8044, no gene assigned.
- edaravone [extracellular] → edaravone [cytosol]. (reversible), no gene assigned.
- omeprazole [cytosol] → omeprazole [extracellular]. HMR_8045, no gene assigned.
- omeprazole [extracellular] → omeprazole [cytosol]. (reversible), no gene assigned.
- 5-hydroxy-omeprazole [cytosol] → 5-hydroxy-omeprazole [extracellular]. HMR_8047, no gene assigned.
- 5-hydroxy-omeprazole [extracellular] → 5-hydroxy-omeprazole [cytosol]. (reversible), no gene assigned.
- paclitaxel [cytosol] → paclitaxel [extracellular]. HMR_8048, no gene assigned.
- paclitaxel [extracellular] → paclitaxel [cytosol]. (reversible), no gene assigned.
- 6-hydroxypaclitaxel [cytosol] → 6-hydroxypaclitaxel [extracellular]. HMR_8050, no gene assigned.
- 6-hydroxypaclitaxel [extracellular] → 6-hydroxypaclitaxel [cytosol]. (reversible), no gene assigned.
- tolbutamide [cytosol] → tolbutamide [extracellular]. HMR_8051, no gene assigned.
- tolbutamide [extracellular] → tolbutamide [cytosol]. (reversible), no gene assigned.
- 4-hydroxy-tolbutamide [cytosol] → 4-hydroxy-tolbutamide [extracellular]. HMR_8053, no gene assigned.
- 4-hydroxy-tolbutamide [extracellular] → 4-hydroxy-tolbutamide [cytosol]. (reversible), no gene assigned.
- nifedipine [cytosol] → nifedipine [extracellular]. HMR_8054, no gene assigned.
- nifedipine [extracellular] → nifedipine [cytosol]. (reversible), no gene assigned.
- hydroxy-nifedipine [cytosol] → hydroxy-nifedipine [extracellular]. HMR 8056, no gene assigned.
- hydroxy-nifedipine [extracellular] → hydroxy-nifedipine [cytosol]. (reversible), no gene assigned.
- ebastine [cytosol] → ebastine [extracellular]. HMR_8057, no gene assigned.
- ebastine [extracellular] → ebastine [cytosol]. (reversible), no gene assigned.
- ebastine [cytosol] → ebastine [endoplasmic reticulum]. HMR_8058, no gene assigned.
- ebastine [endoplasmic reticulum] → ebastine [cytosol]. (reversible), no gene assigned.
- hydroxylated-ebastine [cytosol] → hydroxylated-ebastine [extracellular]. HMR_8061, no gene assigned.
- hydroxylated-ebastine [extracellular] → hydroxylated-ebastine [cytosol]. (reversible), no gene assigned.
- hydroxylated-ebastine [cytosol] → hydroxylated-ebastine [endoplasmic reticulum]. HMR_8060, no gene assigned.
- hydroxylated-ebastine [endoplasmic reticulum] → hydroxylated-ebastine [cytosol]. (reversible), no gene assigned.
- deoxyribose [cytosol] → deoxyribose [extracellular]. HMR_8073, no gene assigned.
- deoxyribose [extracellular] → deoxyribose [cytosol]. (reversible), no gene assigned.
- 2-methylcitrate [cytosol] → 2-methylcitrate [extracellular]. HMR_8079, no gene assigned.
- 2-methylcitrate [extracellular] → 2-methylcitrate [cytosol]. (reversible), no gene assigned.
- 3,4-dihydroxyphenylethyleneglycol [cytosol] → 3,4-dihydroxyphenylethyleneglycol [extracellular]. HMR_8080, no gene assigned.
- 3,4-dihydroxyphenylethyleneglycol [extracellular] → 3,4-dihydroxyphenylethyleneglycol [cytosol]. (reversible), no gene assigned.
- 4-nitrophenyl-sulfate [cytosol] → 4-nitrophenyl-sulfate [extracellular]. HMR_8101, no gene assigned.
- 4-nitrophenyl-sulfate [extracellular] → 4-nitrophenyl-sulfate [cytosol]. (reversible), no gene assigned.
- 5-alpha-dihydrotestosterone [cytosol] → 5-alpha-dihydrotestosterone [extracellular]. HMR_8104, no gene assigned.
- 5-alpha-dihydrotestosterone [extracellular] → 5-alpha-dihydrotestosterone [cytosol]. (reversible), no gene assigned.
- 5-alpha-dihydrotestosterone [cytosol] → 5-alpha-dihydrotestosterone [endoplasmic reticulum]. HMR_7988, no gene assigned.
- 5-alpha-dihydrotestosterone [endoplasmic reticulum] → 5-alpha-dihydrotestosterone [cytosol]. (reversible), no gene assigned.
- gal-glcnac-gal-globoside [cytosol] → gal-glcnac-gal-globoside [extracellular]. HMR_8154, no gene assigned.
- gal-glcnac-gal-globoside [extracellular] → gal-glcnac-gal-globoside [cytosol]. (reversible), no gene assigned.
- gal-glcnac-gal-globoside [cytosol] → gal-glcnac-gal-globoside [Golgi apparatus]. HMR_8153, no gene assigned.
- gal-glcnac-gal-globoside [Golgi apparatus] → gal-glcnac-gal-globoside [cytosol]. (reversible), no gene assigned.
- sialyl(1,3)-sialyl(2,6)-galactosylgloboside [cytosol] → sialyl(1,3)-sialyl(2,6)-galactosylgloboside [extracellular]. HMR_8158, no gene assigned.
- sialyl(1,3)-sialyl(2,6)-galactosylgloboside [extracellular] → sialyl(1,3)-sialyl(2,6)-galactosylgloboside [cytosol]. (reversible), no gene assigned.
- sialyl(1,3)-sialyl(2,6)-galactosylgloboside [cytosol] → sialyl(1,3)-sialyl(2,6)-galactosylgloboside [Golgi apparatus]. HMR_8157, no gene assigned.
- sialyl(1,3)-sialyl(2,6)-galactosylgloboside [Golgi apparatus] → sialyl(1,3)-sialyl(2,6)-galactosylgloboside [cytosol]. (reversible), no gene assigned.
- sialyl(2,3)-sialyl(2,6)-galactosylgloboside [cytosol] → sialyl(2,3)-sialyl(2,6)-galactosylgloboside [extracellular]. HMR_8161, no gene assigned.
- sialyl(2,3)-sialyl(2,6)-galactosylgloboside [extracellular] → sialyl(2,3)-sialyl(2,6)-galactosylgloboside [cytosol]. (reversible), no gene assigned.
- sialyl(2,3)-sialyl(2,6)-galactosylgloboside [cytosol] → sialyl(2,3)-sialyl(2,6)-galactosylgloboside [Golgi apparatus]. HMR_8160, no gene assigned.
- sialyl(2,3)-sialyl(2,6)-galactosylgloboside [Golgi apparatus] → sialyl(2,3)-sialyl(2,6)-galactosylgloboside [cytosol]. (reversible), no gene assigned.
- disialylgalactosylgloboside [cytosol] → disialylgalactosylgloboside [extracellular]. HMR_8164, no gene assigned.
- disialylgalactosylgloboside [extracellular] → disialylgalactosylgloboside [cytosol]. (reversible), no gene assigned.
- disialylgalactosylgloboside [cytosol] → disialylgalactosylgloboside [Golgi apparatus]. HMR_8163, no gene assigned.
- disialylgalactosylgloboside [Golgi apparatus] → disialylgalactosylgloboside [cytosol]. (reversible), no gene assigned.
- digalactosylceramidesulfate [cytosol] → digalactosylceramidesulfate [extracellular]. HMR_8214, no gene assigned.
- digalactosylceramidesulfate [extracellular] → digalactosylceramidesulfate [cytosol]. (reversible), no gene assigned.
- digalactosylceramidesulfate [cytosol] → digalactosylceramidesulfate [Golgi apparatus]. HMR_8213, no gene assigned.
- digalactosylceramidesulfate [Golgi apparatus] → digalactosylceramidesulfate [cytosol]. (reversible), no gene assigned.
- ATP + digalactosylceramidesulfate + H2O → pmet_DIGALSGALSIDEATPte in the cytosol. Extracellular Transport of Digalactosylceramidesulfate, Active Transport (arm), encoded by ABCB1 or ABCC1.
- pmet_DIGALSGALSIDEATPte [cytosol] + 9.4162e-05 prot_P08183 [cytosol] → ADP [cytosol] + digalactosylceramidesulfate [extracellular] + H+ [cytosol] + Pi [cytosol]. Extracellular Transport of Digalactosylceramidesulfate, Active Transport (No1), encoded by ABCB1.
- 9.4162e-05 prot_P33527 [cytosol] + pmet_DIGALSGALSIDEATPte [cytosol] → ADP [cytosol] + digalactosylceramidesulfate [extracellular] + H+ [cytosol] + Pi [cytosol]. Extracellular Transport of Digalactosylceramidesulfate, Active Transport (No2), encoded by ABCC1.
- fucosyl-galactosylgloboside [cytosol] → fucosyl-galactosylgloboside [extracellular]. HMR_8223, no gene assigned.
- fucosyl-galactosylgloboside [extracellular] → fucosyl-galactosylgloboside [cytosol]. (reversible), no gene assigned.
- fucosyl-galactosylgloboside [cytosol] → fucosyl-galactosylgloboside [Golgi apparatus]. HMR_8222, no gene assigned.
- fucosyl-galactosylgloboside [Golgi apparatus] → fucosyl-galactosylgloboside [cytosol]. (reversible), no gene assigned.
- 9-O-acetylated-GD3 [cytosol] → 9-O-acetylated-GD3 [extracellular]. HMR_8229, no gene assigned.
- 9-O-acetylated-GD3 [extracellular] → 9-O-acetylated-GD3 [cytosol]. (reversible), no gene assigned.
- 9-O-acetylated-GD3 [cytosol] → 9-O-acetylated-GD3 [Golgi apparatus]. HMR_8230, no gene assigned.
- 9-O-acetylated-GD3 [Golgi apparatus] → 9-O-acetylated-GD3 [cytosol]. (reversible), no gene assigned.
- 9-O-acetylated-GT3 [cytosol] → 9-O-acetylated-GT3 [extracellular]. HMR_8231, no gene assigned.
- 9-O-acetylated-GT3 [extracellular] → 9-O-acetylated-GT3 [cytosol]. (reversible), no gene assigned.
- 9-O-acetylated-GT3 [cytosol] → 9-O-acetylated-GT3 [Golgi apparatus]. HMR_8232, no gene assigned.
- 9-O-acetylated-GT3 [Golgi apparatus] → 9-O-acetylated-GT3 [cytosol]. (reversible), no gene assigned.
- sphinganine-1-phosphate [cytosol] → sphinganine-1-phosphate [extracellular]. HMR_8240, no gene assigned.
- sphinganine-1-phosphate [extracellular] → sphinganine-1-phosphate [cytosol]. (reversible), no gene assigned.
- sphinganine-1-phosphate [cytosol] → sphinganine-1-phosphate [endoplasmic reticulum]. HMR_8239, no gene assigned.
- sphinganine-1-phosphate [endoplasmic reticulum] → sphinganine-1-phosphate [cytosol]. (reversible), no gene assigned.
- sphingosylphosphorylcholine [cytosol] → sphingosylphosphorylcholine [extracellular]. HMR_8247, no gene assigned.
- sphingosylphosphorylcholine [extracellular] → sphingosylphosphorylcholine [cytosol]. (reversible), no gene assigned.
- galgalgalthcrm heparan sulfate [cytosol] → galgalgalthcrm heparan sulfate [extracellular]. HMR_8253, no gene assigned.
- galgalgalthcrm heparan sulfate [extracellular] → galgalgalthcrm heparan sulfate [cytosol]. (reversible), no gene assigned.
- galgalgalthcrm heparan sulfate [cytosol] → galgalgalthcrm heparan sulfate [Golgi apparatus]. HMR_8252, no gene assigned.
- galgalgalthcrm heparan sulfate [Golgi apparatus] → galgalgalthcrm heparan sulfate [cytosol]. (reversible), no gene assigned.
- fucacgalfucgalacglcgalgluside heparan sulfate [cytosol] → fucacgalfucgalacglcgalgluside heparan sulfate [extracellular]. HMR_8266, no gene assigned.
- fucacgalfucgalacglcgalgluside heparan sulfate [extracellular] → fucacgalfucgalacglcgalgluside heparan sulfate [cytosol]. (reversible), no gene assigned.
- fucacgalfucgalacglcgalgluside heparan sulfate [cytosol] → fucacgalfucgalacglcgalgluside heparan sulfate [Golgi apparatus]. HMR_8265, no gene assigned.
- fucacgalfucgalacglcgalgluside heparan sulfate [Golgi apparatus] → fucacgalfucgalacglcgalgluside heparan sulfate [cytosol]. (reversible), no gene assigned.
- fucgalfucgalacglcgalgluside heparan sulfate [cytosol] → fucgalfucgalacglcgalgluside heparan sulfate [extracellular]. HMR_8270, no gene assigned.
- fucgalfucgalacglcgalgluside heparan sulfate [extracellular] → fucgalfucgalacglcgalgluside heparan sulfate [cytosol]. (reversible), no gene assigned.
- fucgalfucgalacglcgalgluside heparan sulfate [cytosol] → fucgalfucgalacglcgalgluside heparan sulfate [Golgi apparatus]. HMR_8269, no gene assigned.
- fucgalfucgalacglcgalgluside heparan sulfate [Golgi apparatus] → fucgalfucgalacglcgalgluside heparan sulfate [cytosol]. (reversible), no gene assigned.
- glycolipid [cytosol] → glycolipid [extracellular]. HMR_8273, no gene assigned.
- glycolipid [extracellular] → glycolipid [cytosol]. (reversible), no gene assigned.
- glycolipid [cytosol] → glycolipid [Golgi apparatus]. HMR_8272, no gene assigned.
- glycolipid [Golgi apparatus] → glycolipid [cytosol]. (reversible), no gene assigned.
- galfuc12gal14acglcgalgluside heparan sulfate [cytosol] → galfuc12gal14acglcgalgluside heparan sulfate [extracellular]. HMR_8283, no gene assigned.
- galfuc12gal14acglcgalgluside heparan sulfate [extracellular] → galfuc12gal14acglcgalgluside heparan sulfate [cytosol]. (reversible), no gene assigned.
- galfuc12gal14acglcgalgluside heparan sulfate [cytosol] → galfuc12gal14acglcgalgluside heparan sulfate [Golgi apparatus]. HMR_8282, no gene assigned.
- galfuc12gal14acglcgalgluside heparan sulfate [Golgi apparatus] → galfuc12gal14acglcgalgluside heparan sulfate [cytosol]. (reversible), no gene assigned.
- type III A glycolipid [cytosol] → type III A glycolipid [extracellular]. HMR_8290, no gene assigned.
- type III A glycolipid [extracellular] → type III A glycolipid [cytosol]. (reversible), no gene assigned.
- type III A glycolipid [cytosol] → type III A glycolipid [Golgi apparatus]. HMR_8289, no gene assigned.
- type III A glycolipid [Golgi apparatus] → type III A glycolipid [cytosol]. (reversible), no gene assigned.
- type IIIAb [cytosol] → type IIIAb [extracellular]. HMR_8297, no gene assigned.
- type IIIAb [extracellular] → type IIIAb [cytosol]. (reversible), no gene assigned.
- type IIIAb [cytosol] → type IIIAb [Golgi apparatus]. HMR_8296, no gene assigned.
- type IIIAb [Golgi apparatus] → type IIIAb [cytosol]. (reversible), no gene assigned.
- galfucgalacglcgal14acglcgalgluside heparan sulfate [cytosol] → galfucgalacglcgal14acglcgalgluside heparan sulfate [extracellular]. HMR_8300, no gene assigned.
- galfucgalacglcgal14acglcgalgluside heparan sulfate [extracellular] → galfucgalacglcgal14acglcgalgluside heparan sulfate [cytosol]. (reversible), no gene assigned.
- galfucgalacglcgal14acglcgalgluside heparan sulfate [cytosol] → galfucgalacglcgal14acglcgalgluside heparan sulfate [Golgi apparatus]. HMR_8299, no gene assigned.
- galfucgalacglcgal14acglcgalgluside heparan sulfate [Golgi apparatus] → G00083 [cytosol]. Blood Group Intracellular Transport (EC 3.2.1.23), no gene assigned.
- G00083 [cytosol] → G00083 [extracellular]. HMR_9646, no gene assigned.
- G00083 [extracellular] → G00083 [cytosol]. (reversible), no gene assigned.
- G00083 [cytosol] → galfucgalacglcgal14acglcgalgluside heparan sulfate [Golgi apparatus]. Blood Group Intracellular Transport (reversible) (EC 3.2.1.23), no gene assigned.
- galfucgalacglcgal14acglcgalgluside heparan sulfate [Golgi apparatus] → galfucgalacglcgal14acglcgalgluside heparan sulfate [cytosol]. (reversible), no gene assigned.
- galgalfucfucgalacglcgalacglcgal14acglcgalgluside heparan sulfate [cytosol] → galgalfucfucgalacglcgalacglcgal14acglcgalgluside heparan sulfate [extracellular]. HMR_8304, no gene assigned.
- galgalfucfucgalacglcgalacglcgal14acglcgalgluside heparan sulfate [extracellular] → galgalfucfucgalacglcgalacglcgal14acglcgalgluside heparan sulfate [cytosol]. (reversible), no gene assigned.
- galgalfucfucgalacglcgalacglcgal14acglcgalgluside heparan sulfate [cytosol] → galgalfucfucgalacglcgalacglcgal14acglcgalgluside heparan sulfate [Golgi apparatus]. HMR_8303, no gene assigned.
- galgalfucfucgalacglcgalacglcgal14acglcgalgluside heparan sulfate [Golgi apparatus] → galgalfucfucgalacglcgalacglcgal14acglcgalgluside heparan sulfate [cytosol]. (reversible), no gene assigned.
- fucfucfucgalacglc13galacglcgal14acglcgalgluside heparan sulfate [cytosol] → fucfucfucgalacglc13galacglcgal14acglcgalgluside heparan sulfate [extracellular]. HMR_8311, no gene assigned.
- fucfucfucgalacglc13galacglcgal14acglcgalgluside heparan sulfate [extracellular] → fucfucfucgalacglc13galacglcgal14acglcgalgluside heparan sulfate [cytosol]. (reversible), no gene assigned.
- fucfucfucgalacglc13galacglcgal14acglcgalgluside heparan sulfate [cytosol] → fucfucfucgalacglc13galacglcgal14acglcgalgluside heparan sulfate [Golgi apparatus]. HMR_8310, no gene assigned.
- fucfucfucgalacglc13galacglcgal14acglcgalgluside heparan sulfate [Golgi apparatus] → fucfucfucgalacglc13galacglcgal14acglcgalgluside heparan sulfate [cytosol]. (reversible), no gene assigned.
- fucfuc132galacglcgal14acglcgalgluside heparan sulfate [cytosol] → fucfuc132galacglcgal14acglcgalgluside heparan sulfate [extracellular]. HMR_8313, no gene assigned.
- fucfuc132galacglcgal14acglcgalgluside heparan sulfate [extracellular] → fucfuc132galacglcgal14acglcgalgluside heparan sulfate [cytosol]. (reversible), no gene assigned.
- fucfuc132galacglcgal14acglcgalgluside heparan sulfate [cytosol] → fucfuc132galacglcgal14acglcgalgluside heparan sulfate [Golgi apparatus]. HMR_8312, no gene assigned.
- fucfuc132galacglcgal14acglcgalgluside heparan sulfate [Golgi apparatus] → fucfuc132galacglcgal14acglcgalgluside heparan sulfate [cytosol]. (reversible), no gene assigned.
- fucfucfucgalacglcgal14acglcgalgluside heparan sulfate [cytosol] → fucfucfucgalacglcgal14acglcgalgluside heparan sulfate [extracellular]. HMR_8315, no gene assigned.
- fucfucfucgalacglcgal14acglcgalgluside heparan sulfate [extracellular] → fucfucfucgalacglcgal14acglcgalgluside heparan sulfate [cytosol]. (reversible), no gene assigned.
- fucfucfucgalacglcgal14acglcgalgluside heparan sulfate [cytosol] → fucfucfucgalacglcgal14acglcgalgluside heparan sulfate [Golgi apparatus]. HMR_8314, no gene assigned.
- fucfucfucgalacglcgal14acglcgalgluside heparan sulfate [Golgi apparatus] → fucfucfucgalacglcgal14acglcgalgluside heparan sulfate [cytosol]. (reversible), no gene assigned.
- IV3Neu5Ac,III4Fuc-Lc4Cer [cytosol] → IV3Neu5Ac,III4Fuc-Lc4Cer [extracellular]. HMR_8321, no gene assigned.
- IV3Neu5Ac,III4Fuc-Lc4Cer [extracellular] → IV3Neu5Ac,III4Fuc-Lc4Cer [cytosol]. (reversible), no gene assigned.
- IV3Neu5Ac,III4Fuc-Lc4Cer [cytosol] → IV3Neu5Ac,III4Fuc-Lc4Cer [Golgi apparatus]. HMR_8320, no gene assigned.
- IV3Neu5Ac,III4Fuc-Lc4Cer [Golgi apparatus] → IV3Neu5Ac,III4Fuc-Lc4Cer [cytosol]. (reversible), no gene assigned.
- lacto-N-fucopentaosyl-III-ceramide [cytosol] → lacto-N-fucopentaosyl-III-ceramide [extracellular]. HMR_8324, no gene assigned.
- lacto-N-fucopentaosyl-III-ceramide [extracellular] → lacto-N-fucopentaosyl-III-ceramide [cytosol]. (reversible), no gene assigned.
- lacto-N-fucopentaosyl-III-ceramide [cytosol] → lacto-N-fucopentaosyl-III-ceramide [Golgi apparatus]. HMR_8323, no gene assigned.
- lacto-N-fucopentaosyl-III-ceramide [Golgi apparatus] → lacto-N-fucopentaosyl-III-ceramide [cytosol]. (reversible), no gene assigned.
- 3,8-LD1 [cytosol] → 3,8-LD1 [extracellular]. HMR_8329, no gene assigned.
- 3,8-LD1 [extracellular] → 3,8-LD1 [cytosol]. (reversible), no gene assigned.
- 3,8-LD1 [cytosol] → 3,8-LD1 [Golgi apparatus]. HMR_8328, no gene assigned.
- 3,8-LD1 [Golgi apparatus] → 3,8-LD1 [cytosol]. (reversible), no gene assigned.
- III3Fuc-nLc6Cer [cytosol] → III3Fuc-nLc6Cer [extracellular]. HMR_8336, no gene assigned.
- III3Fuc-nLc6Cer [extracellular] → III3Fuc-nLc6Cer [cytosol]. (reversible), no gene assigned.
- III3Fuc-nLc6Cer [cytosol] → III3Fuc-nLc6Cer [Golgi apparatus]. HMR_8335, no gene assigned.
- III3Fuc-nLc6Cer [Golgi apparatus] → III3Fuc-nLc6Cer [cytosol]. (reversible), no gene assigned.
- VI3NeuAc-nLc6Cer [cytosol] → VI3NeuAc-nLc6Cer [extracellular]. HMR_8339, no gene assigned.
- VI3NeuAc-nLc6Cer [extracellular] → VI3NeuAc-nLc6Cer [cytosol]. (reversible), no gene assigned.
- VI3NeuAc-nLc6Cer [cytosol] → VI3NeuAc-nLc6Cer [Golgi apparatus]. HMR_8338, no gene assigned.
- VI3NeuAc-nLc6Cer [Golgi apparatus] → VI3NeuAc-nLc6Cer [cytosol]. (reversible), no gene assigned.
- L-arabinose [cytosol] → L-arabinose [extracellular]. HMR_8340, no gene assigned.
- L-arabinose [extracellular] → L-arabinose [cytosol]. (reversible), no gene assigned.
- acetone [extracellular] + H+ [extracellular] → acetone [cytosol] + H+ [cytosol]. HMR_8364, encoded by SLC16A7 or SLC16A3 or SLC16A1.
- acetone [cytosol] + H+ [inner mitochondria] → acetone [mitochondria] + H+ [mitochondria]. HMR_8365, encoded by SLC16A1.
- acetone [mitochondria] → acetone [extracellular]. Free Diffusion, no gene assigned.
- chitin-component [cytosol] → chitin-component [extracellular]. HMR 8374, no gene assigned.
- chitin-component [extracellular] → chitin-component [cytosol]. (reversible), no gene assigned.
- 2,6-dimethylheptanoyl-carnitine [cytosol] → 2,6-dimethylheptanoyl-carnitine [extracellular]. HMR_8420, no gene assigned.
- 2,6-dimethylheptanoyl-carnitine [extracellular] → 2,6-dimethylheptanoyl-carnitine [cytosol]. (reversible), no gene assigned.
- 1-alkyl-2-lysoglycerol-3-phosphocholine [cytosol] → 1-alkyl-2-lysoglycerol-3-phosphocholine [extracellular]. HMR_8520, no gene assigned.
- 1-alkyl-2-lysoglycerol-3-phosphocholine [extracellular] → 1-alkyl-2-lysoglycerol-3-phosphocholine [cytosol]. (reversible), no gene assigned.
- 1-alkyl-2-lysoglycerol-3-phosphocholine + ATP + H2O → pmet_AK2LGCHOLABCt in the cytosol. 1-Alkyl 2-Acylglycerol 3-Phosphocholine Transport (arm), encoded by ABCB4 or ATP8B1 or ATP8B2 or ABCA1 or ATP10A.
- 9.4162e-05 prot_P21439 [cytosol] + pmet_AK2LGCHOLABCt [cytosol] → 1-alkyl-2-lysoglycerol-3-phosphocholine [extracellular] + ADP [cytosol] + H+ [cytosol] + Pi [cytosol]. 1-Alkyl 2-Acylglycerol 3-Phosphocholine Transport (No1), encoded by ABCB4.
- pmet_AK2LGCHOLABCt [cytosol] + 2.1368e-06 prot_O43520 [cytosol] → 1-alkyl-2-lysoglycerol-3-phosphocholine [extracellular] + ADP [cytosol] + H+ [cytosol] + Pi [cytosol]. 1-Alkyl 2-Acylglycerol 3-Phosphocholine Transport (No2), encoded by ATP8B1.
- pmet_AK2LGCHOLABCt [cytosol] + 2.1368e-06 prot_P98198 [cytosol] → 1-alkyl-2-lysoglycerol-3-phosphocholine [extracellular] + ADP [cytosol] + H+ [cytosol] + Pi [cytosol]. 1-Alkyl 2-Acylglycerol 3-Phosphocholine Transport (No3), encoded by ATP8B2.
- 2.1368e-06 prot_O95477 [cytosol] + pmet_AK2LGCHOLABCt [cytosol] → 1-alkyl-2-lysoglycerol-3-phosphocholine [extracellular] + ADP [cytosol] + H+ [cytosol] + Pi [cytosol]. 1-Alkyl 2-Acylglycerol 3-Phosphocholine Transport (No4), encoded by ABCA1.
- 2.1368e-06 prot_O60312 [cytosol] + pmet_AK2LGCHOLABCt [cytosol] → 1-alkyl-2-lysoglycerol-3-phosphocholine [extracellular] + ADP [cytosol] + H+ [cytosol] + Pi [cytosol]. 1-Alkyl 2-Acylglycerol 3-Phosphocholine Transport (No5), encoded by ATP10A.
- maltodecaose [cytosol] → maltodecaose [extracellular]. HMR 8567, no gene assigned.
- maltodecaose [extracellular] → maltodecaose [cytosol]. (reversible), no gene assigned.
- maltose [cytosol] → maltose [extracellular]. HMR_8586, encoded by SLC2A3.
- maltose [extracellular] → maltose [cytosol]. (reversible), encoded by SLC2A3.
- maltose [cytosol] → maltose [lysosome]. HMR 8588, no gene assigned.
- maltose [lysosome] → maltose [cytosol]. (reversible), no gene assigned.
- androsterone [cytosol] → androsterone [extracellular]. HMR_8593, no gene assigned.
- androsterone [extracellular] → androsterone [cytosol]. (reversible), no gene assigned.
- androsterone [cytosol] → androsterone [endoplasmic reticulum]. HMR_8594, no gene assigned.
- androsterone [endoplasmic reticulum] → androsterone [cytosol]. (reversible), no gene assigned.
- limonene [cytosol] → limonene [extracellular]. HMR_8595, no gene assigned.
- limonene [extracellular] → limonene [cytosol]. (reversible), no gene assigned.
- (-)-trans-carveol [cytosol] → (-)-trans-carveol [extracellular]. HMR_8597, no gene assigned.
- (-)-trans-carveol [extracellular] → (-)-trans-carveol [cytosol]. (reversible), no gene assigned.
- perillyl alcohol [cytosol] → perillyl alcohol [extracellular]. HMR_8599, no gene assigned.
- perillyl alcohol [extracellular] → perillyl alcohol [cytosol]. (reversible), no gene assigned.
- (+)-alpha-pinene [cytosol] → (+)-alpha-pinene [extracellular]. HMR_8600, no gene assigned.
- (+)-alpha-pinene [extracellular] → (+)-alpha-pinene [cytosol]. (reversible), no gene assigned.
- alpha-pinene-oxide [cytosol] → alpha-pinene-oxide [extracellular]. HMR_8602, no gene assigned.
- alpha-pinene-oxide [extracellular] → alpha-pinene-oxide [cytosol]. (reversible), no gene assigned.
- cytosine [cytosol] → cytosine [extracellular]. HMR_8636, encoded by SLC29A2.
- cytosine [extracellular] → cytosine [cytosol]. (reversible), encoded by SLC29A2.
- cortisol [cytosol] → cortisol [extracellular]. HMR_8678, no gene assigned.
- cortisol [extracellular] → cortisol [cytosol]. (reversible), no gene assigned.
- cortisol [cytosol] → cortisol [mitochondria]. HMR_1997, no gene assigned.
- cortisol [mitochondria] → cortisol [cytosol]. (reversible), no gene assigned.
- cortisol [cytosol] → cortisol [endoplasmic reticulum]. HMR_1998, no gene assigned.
- cortisol [endoplasmic reticulum] → cortisol [cytosol]. (reversible), no gene assigned.
- corticosterone [cytosol] → corticosterone [extracellular]. HMR_8679, no gene assigned.
- corticosterone [extracellular] → corticosterone [cytosol]. (reversible), no gene assigned.
- corticosterone [cytosol] → corticosterone [mitochondria]. HMR_8680, no gene assigned.
- corticosterone [mitochondria] → corticosterone [cytosol]. (reversible), no gene assigned.
- corticosterone [cytosol] → corticosterone [endoplasmic reticulum]. HMR_8681, no gene assigned.
- corticosterone [endoplasmic reticulum] → corticosterone [cytosol]. (reversible), no gene assigned.
- beta-carotene [cytosol] → beta-carotene [extracellular]. HMR_8696, no gene assigned.
- beta-carotene [extracellular] → beta-carotene [cytosol]. (reversible), no gene assigned.
- phenylacetylglutamine [cytosol] → phenylacetylglutamine [extracellular]. HMR_8797, no gene assigned.
- phenylacetylglutamine [extracellular] → phenylacetylglutamine [cytosol]. (reversible), no gene assigned.
- phenylacetylglycine [cytosol] → phenylacetylglycine [extracellular]. Transport of phenylacetylglycine, no gene assigned.
- phenylacetylglycine [extracellular] → phenylacetylglycine [cytosol]. Transport of phenylacetylglycine (reversible), no gene assigned.
- phenylacetylglycine [cytosol] → phenylacetylglycine [mitochondria]. Transport of Phenylacetylglycine, Mitochondrial (reversible), no gene assigned.
- phenylacetylglycine [mitochondria] → phenylacetylglycine [cytosol]. Transport of Phenylacetylglycine, Mitochondrial, no gene assigned.
- dehydroascorbic acid [cytosol] → dehydroascorbic acid [extracellular]. HMR_8846, encoded by SLC2A3 or SLC2A1 or SLC2A4.
- dehydroascorbic acid [extracellular] → dehydroascorbic acid [cytosol]. (reversible), encoded by SLC2A3 or SLC2A1 or SLC2A4.
- ATP [cytosol] + H2O [cytosol] + testosterone glucuronide [cytosol] → ADP [cytosol] + H+ [cytosol] + Pi [cytosol] + testosterone glucuronide [extracellular]. HMR_8850, encoded by ABCC1.
- testosterone [cytosol] → testosterone [extracellular]. HMR_8852, no gene assigned.
- testosterone [extracellular] → testosterone [cytosol]. (reversible), no gene assigned.
- testosterone [cytosol] → testosterone [endoplasmic reticulum]. HMR_7956, no gene assigned.
- testosterone [endoplasmic reticulum] → testosterone [cytosol]. (reversible), no gene assigned.
- thromboxane A2 [cytosol] → thromboxane A2 [extracellular]. HMR_8854, no gene assigned.
- thromboxane A2 [extracellular] → thromboxane A2 [cytosol]. (reversible), no gene assigned.
- thromboxane A2 [cytosol] → thromboxane A2 [endoplasmic reticulum]. HMR_8855, no gene assigned.
- thromboxane A2 [endoplasmic reticulum] → thromboxane A2 [cytosol]. (reversible), no gene assigned.
- 12-hydroxydodecanoic acid [cytosol] → 12-hydroxydodecanoic acid [extracellular]. HMR_8863, no gene assigned.
- 12-hydroxydodecanoic acid [extracellular] → 12-hydroxydodecanoic acid [cytosol]. (reversible), no gene assigned.
- 14-hydroxytetradecanoic acid [cytosol] → 14-hydroxytetradecanoic acid [extracellular]. HMR_8864, no gene assigned.
- 14-hydroxytetradecanoic acid [extracellular] → 14-hydroxytetradecanoic acid [cytosol]. (reversible), no gene assigned.
- 16-hydroxyhexadecanoic acid [cytosol] → 16-hydroxyhexadecanoic acid [extracellular]. HMR_8865, no gene assigned.
- 16-hydroxyhexadecanoic acid [extracellular] → 16-hydroxyhexadecanoic acid [cytosol]. (reversible), no gene assigned.
- 19-hydroxytestosterone [cytosol] → 19-hydroxytestosterone [extracellular]. HMR_8866, no gene assigned.
- 19-hydroxytestosterone [extracellular] → 19-hydroxytestosterone [cytosol]. (reversible), no gene assigned.
- 19-hydroxytestosterone [cytosol] → 19-hydroxytestosterone [endoplasmic reticulum]. Omega Hydroxy Testosterone Transport, no gene assigned.
- 19-hydroxytestosterone [endoplasmic reticulum] → 19-hydroxytestosterone [cytosol]. Omega Hydroxy Testosterone Transport (reversible), no gene assigned.
- aflatoxin B1-exo-8,9-epoxide [cytosol] → aflatoxin B1-exo-8,9-epoxide [extracellular]. HMR_8869, no gene assigned.
- aflatoxin B1-exo-8,9-epoxide [extracellular] → aflatoxin B1-exo-8,9-epoxide [cytosol]. (reversible), no gene assigned.
- estradiol-17beta [cytosol] → estradiol-17beta [extracellular]. HMR_8870, no gene assigned.
- estradiol-17beta [extracellular] → estradiol-17beta [cytosol]. (reversible), no gene assigned.
- estradiol-17beta [cytosol] → estradiol-17beta [endoplasmic reticulum]. HMR_7969, no gene assigned.
- estradiol-17beta [endoplasmic reticulum] → estradiol-17beta [cytosol]. (reversible), no gene assigned.
- IV3NeuAc,III3Fuc-nLc4Cer [cytosol] → IV3NeuAc,III3Fuc-nLc4Cer [extracellular]. HMR_8873, no gene assigned.
- IV3NeuAc,III3Fuc-nLc4Cer [extracellular] → IV3NeuAc,III3Fuc-nLc4Cer [cytosol]. (reversible), no gene assigned.
- IV3NeuAc,III3Fuc-nLc4Cer [cytosol] → IV3NeuAc,III3Fuc-nLc4Cer [Golgi apparatus]. HMR_8874, no gene assigned.
- IV3NeuAc,III3Fuc-nLc4Cer [Golgi apparatus] → IV3NeuAc,III3Fuc-nLc4Cer [cytosol]. (reversible), no gene assigned.
- globoside [cytosol] → globoside [extracellular]. HMR_8878, no gene assigned.
- globoside [extracellular] → globoside [cytosol]. (reversible), no gene assigned.
- globoside [cytosol] → globoside [lysosome]. HMR_8203, no gene assigned.
- globoside [lysosome] → globoside [cytosol]. (reversible), no gene assigned.
- GD1beta [cytosol] → GD1beta [extracellular]. HMR_8881, no gene assigned.
- GD1beta [extracellular] → GD1beta [cytosol]. (reversible), no gene assigned.
- GD1beta [cytosol] → GD1beta [Golgi apparatus]. HMR_8880, no gene assigned.
- GD1beta [Golgi apparatus] → GD1beta [cytosol]. (reversible), no gene assigned.
- GD1c [cytosol] → GD1c [extracellular]. HMR_8883, no gene assigned.
- GD1c [extracellular] → GD1c [cytosol]. (reversible), no gene assigned.
- GD1c [cytosol] → GD1c [Golgi apparatus]. HMR_8882, no gene assigned.
- GD1c [Golgi apparatus] → GD1c [cytosol]. (reversible), no gene assigned.
- GP1calpha [cytosol] → GP1calpha [extracellular]. HMR_8896, no gene assigned.
- GP1calpha [extracellular] → GP1calpha [cytosol]. (reversible), no gene assigned.
- GP1calpha [cytosol] → GP1calpha [Golgi apparatus]. HMR_8895, no gene assigned.
- GP1calpha [Golgi apparatus] → GP1calpha [cytosol]. (reversible), no gene assigned.
- GP1c [cytosol] → GP1c [extracellular]. HMR_8898, no gene assigned.
- GP1c [extracellular] → GP1c [cytosol]. (reversible), no gene assigned.
- GP1c [cytosol] → GP1c [Golgi apparatus]. HMR_8897, no gene assigned.
- GP1c [Golgi apparatus] → GP1c [cytosol]. (reversible), no gene assigned.
- GQ1balpha [cytosol] → GQ1balpha [extracellular]. HMR_8899, no gene assigned.
- GQ1balpha [extracellular] → GQ1balpha [cytosol]. (reversible), no gene assigned.
- GQ1balpha [cytosol] → GQ1balpha [Golgi apparatus]. HMR_8900, no gene assigned.